Organism: Oropetium thomaeum
Source: MapMan bin assignment (PLAZA 5.0)

Genes assigned to this bin (5):
Ot_Chr2_g17535, Ot_Chr2_g24206, Ot_Chr5_g04949, Ot_Chr6_g01869, Ot_Chr9_gn39441

MapMan bin: Solute transport > carrier-mediated transport > DMT superfamily > solute transporter (TPPT)
Identifier: 24.2.1.7
Parent bin: Solute transport > carrier-mediated transport > DMT superfamily
